A KEGG organism pathway
Organism: Tritonibacter scottomollicae (Prokaryotes > Bacteria > Alphaproteobacteria > Tritonibacter)
Derived from the reference map by orthology, which does not show that the pathway is active here.

## Reaction sequence 1
1. Tetrahydrofolate <=> 5,10-Methylenetetrahydrofolate. 5,10-Methylenetetrahydrofolate + Glycine + H2O <=> Tetrahydrofolate + L-Serine (R00945, EC 2.1.2.1). Catalysed by glycine hydroxymethyltransferase: glyA (R1T40_07545).
2. 5,10-Methylenetetrahydrofolate <=> 5,10-Methenyltetrahydrofolate. 5,10-Methylenetetrahydrofolate + NADP+ <=> 5,10-Methenyltetrahydrofolate + NADPH (R01220, EC 1.5.1.5). Catalysed by methylenetetrahydrofolate dehydrogenase (NADP+) / methenyltetrahydrofolate cyclohydrolase: folD (R1T40_11260).
3. 5,10-Methenyltetrahydrofolate <=> 10-Formyltetrahydrofolate. 5,10-Methenyltetrahydrofolate + H2O <=> 10-Formyltetrahydrofolate + H+ (R01655, EC 3.5.4.9). Catalysed by methylenetetrahydrofolate dehydrogenase (NADP+) / methenyltetrahydrofolate cyclohydrolase: folD.
4. 10-Formyltetrahydrofolate <=> Tetrahydrofolate. Tetrahydrofolate + Formate + ATP <=> ADP + Orthophosphate + 10-Formyltetrahydrofolate (R00943, EC 6.3.4.3). Catalysed by formate--tetrahydrofolate ligase: R1T40_11270.

## Reaction sequence 2
1. Choline => Betaine aldehyde. Choline + Acceptor <=> Betaine aldehyde + Reduced acceptor (R01025, EC 1.1.99.1). Catalysed by choline dehydrogenase: betA (R1T40_08070), R1T40_19390.
2. Betaine aldehyde => Betaine. Betaine aldehyde + NAD+ + H2O <=> Betaine + NADH + 2 H+ (R02565, EC 1.2.1.8). Catalysed by betaine-aldehyde dehydrogenase: betB (R1T40_08075), betB (R1T40_19400). Alternatively: Betaine aldehyde + NADP+ + H2O <=> Betaine + NADPH + 2 H+ (R02566, EC 1.2.1.8). Catalysed by betaine-aldehyde dehydrogenase: betB.

## Reaction sequence 3 (genes listed for only part of it)
1. L-Methionine => S-Adenosyl-L-methionine. Orthophosphate + Diphosphate + S-Adenosyl-L-methionine <=> ATP + L-Methionine + H2O (R00177, EC 2.5.1.6). Catalysed by S-adenosylmethionine synthetase: metK (R1T40_12150).
2. S-Adenosyl-L-methionine => S-Adenosyl-L-homocysteine. S-Adenosyl-L-methionine + DNA cytosine <=> S-Adenosyl-L-homocysteine + 5-Methylcytosine in DNA (R04858, EC 2.1.1.37). Catalysed by DNA (cytosine-5)-methyltransferase 1: R1T40_07590.
3. S-Adenosyl-L-homocysteine => L-Homocysteine. S-Adenosyl-L-homocysteine + H2O <=> Adenosine + L-Homocysteine (R00192, EC 3.13.2.1). Catalysed by adenosylhomocysteinase: ahcY (R1T40_16075).
4. L-Serine + L-Homocysteine => L-Cystathionine. Reaction R01290. No gene is listed for this step.

## Further reactions
* N,N-Dimethylglycine => Sarcosine. N,N-Dimethylglycine + Tetrahydrofolate + Electron-transferring flavoprotein <=> Sarcosine + 5,10-Methylenetetrahydrofolate + Reduced electron-transferring flavoprotein (R01565, EC 1.5.8.4). Catalysed by dimethylglycine dehydrogenase: R1T40_01480, R1T40_01935, R1T40_04815, R1T40_15290.
* 5-Methyltetrahydrofolate <=> Tetrahydrofolate. 5-Methyltetrahydrofolate + L-Homocysteine <=> Tetrahydrofolate + L-Methionine (R00946, EC 2.1.1.13). Catalysed by 5-methyltetrahydrofolate--homocysteine methyltransferase: R1T40_03040, metH (R1T40_03045), bmt (R1T40_04605), R1T40_05935.
* Tetrahydrofolate <=> 5,10-Methylenetetrahydrofolate. [Protein]-S8-aminomethyldihydrolipoyllysine + Tetrahydrofolate <=> Dihydrolipoylprotein + 5,10-Methylenetetrahydrofolate + Ammonia (R04125, EC 2.1.2.10). Catalysed by glycine cleavage system T protein (aminomethyltransferase): gcvT (R1T40_11460).
* 5,10-Methylenetetrahydrofolate <=> Dihydrofolate. dUMP + 5,10-Methylenetetrahydrofolate <=> Dihydrofolate + dTMP (R02101, EC 2.1.1.45). Catalysed by thymidylate synthase: R1T40_07820.
* Dihydrofolate <=> Tetrahydrofolate. Tetrahydrofolate + NAD+ <=> Dihydrofolate + NADH + H+ (R00936, EC 1.5.1.3). Catalysed by dihydrofolate reductase: R1T40_07815.
* Dihydrofolate <=> Tetrahydrofolate. Tetrahydrofolate + NADP+ <=> Dihydrofolate + NADPH + H+ (R00939, EC 1.5.1.3). Catalysed by dihydrofolate reductase: R1T40_07815.
* 5,10-Methylenetetrahydrofolate => 5-Methyltetrahydrofolate. 5-Methyltetrahydrofolate + NAD+ <=> 5,10-Methylenetetrahydrofolate + NADH + H+ (R07168, EC 1.5.1.54). Catalysed by methylenetetrahydrofolate reductase (NADH): R1T40_05940, metF (R1T40_07645).
* 5,10-Methenyltetrahydrofolate => Folinic acid. Folinic acid <=> 5,10-Methenyltetrahydrofolate + H2O (R02300, EC 2.1.2.10). Catalysed by glycine cleavage system T protein (aminomethyltransferase): gcvT.
* Folinic acid => 5,10-Methenyltetrahydrofolate. ATP + Folinic acid + H+ <=> ADP + Orthophosphate + 5,10-Methenyltetrahydrofolate (R02301, EC 6.3.3.2). Catalysed by 5-formyltetrahydrofolate cyclo-ligase: R1T40_08160, R1T40_18135.
* 5,10-Methenyltetrahydrofolate => Tetrahydrofolate. 5'-Phosphoribosylglycinamide + 5,10-Methenyltetrahydrofolate + H2O <=> 5'-Phosphoribosyl-N-formylglycinamide + Tetrahydrofolate (R04326, EC 2.1.2.2). Catalysed by phosphoribosylglycinamide formyltransferase 1: purN (R1T40_04570).
* 10-Formyltetrahydrofolate <=> Tetrahydrofolate. 10-Formyltetrahydrofolate + 5'-Phosphoribosylglycinamide <=> Tetrahydrofolate + 5'-Phosphoribosyl-N-formylglycinamide (R04325, EC 2.1.2.2). Catalysed by phosphoribosylglycinamide formyltransferase 1: purN.
* 10-Formyltetrahydrofolate <=> Tetrahydrofolate. 10-Formyltetrahydrofolate + 1-(5'-Phosphoribosyl)-5-amino-4-imidazolecarboxamide <=> Tetrahydrofolate + 1-(5'-Phosphoribosyl)-5-formamido-4-imidazolecarboxamide (R04560, EC 2.1.2.3). Catalysed by phosphoribosylaminoimidazolecarboxamide formyltransferase / IMP cyclohydrolase: purH (R1T40_15175).
* Folate => Tetrahydrofolate. Tetrahydrofolate + 2 NAD+ <=> Folate + 2 NADH + 2 H+ (R00937, EC 1.5.1.3). Catalysed by dihydrofolate reductase: R1T40_07815.
* Folate => Tetrahydrofolate. Tetrahydrofolate + 2 NADP+ <=> Folate + 2 NADPH + 2 H+ (R00940, EC 1.5.1.3). Catalysed by dihydrofolate reductase: R1T40_07815.
* Folate <=> Dihydrofolate. Dihydrofolate + NAD+ <=> Folate + NADH + H+ (R02235, EC 1.5.1.3). Catalysed by dihydrofolate reductase: R1T40_07815.
* Folate <=> Dihydrofolate. Dihydrofolate + NADP+ <=> Folate + NADPH + H+ (R02236, EC 1.5.1.3). Catalysed by dihydrofolate reductase: R1T40_07815.

## Other genes on the map
* gcvP (R1T40_11450): aminomethyl-transferring glycine dehydrogenase [K00281; EC 1.4.4.2]
* lpdA (R1T40_06395): dihydrolipoyl dehydrogenase [K00382; EC 1.8.1.4]
* lpdA (R1T40_12790): dihydrolipoyl dehydrogenase [K00382; EC 1.8.1.4]
* gcvH (R1T40_11455): glycine cleavage system protein GcvH [K02437]

Name of this pathway: One carbon pool by folate - Tritonibacter scottomollicae
KEGG pathway tsco00670
Class: Metabolism > Metabolism of cofactors and vitamins

## Modules complete in this genome
* C1-unit interconversion, prokaryotes (M00140)
* Betaine biosynthesis, choline => betaine (M00555)
* Glycine cleavage system (M00621)
